Protein sumoylation in Austrofundulus limnaeus

Class: Protein modification. Proteins placed by automatic annotation (unreviewed entries).

Other members. Genes: LOC106512962 (A0A2I4ANE1), nsmce2 (A0A2I4ATM0), pias4a (A0A2I4AX72), uba2 (A0A2I4BIX3), pias1b (A0A2I4BMY6), pias2 (A0A2I4D2C0)
